Protein homeostasis > ubiquitin-proteasome system > ubiquitin-fold protein conjugation > Cullin-based ubiquitylation complexes > CUL3-BTB E3 ubiquitin ligase complexes > BTB/POZ substrate adaptor activities > substrate adaptor (AHT)
Oropetium thomaeum, MapMan bin assignment (PLAZA 5.0)

Identifier: 19.2.2.8.2.2.7
Parent bin: Protein homeostasis > ubiquitin-proteasome system > ubiquitin-fold protein conjugation > Cullin-based ubiquitylation complexes > CUL3-BTB E3 ubiquitin ligase complexes > BTB/POZ substrate adaptor activities

Genes assigned to this bin (3):
- Ot_Chr2_g22163
- Ot_Chr9_g20311
- Ot_Un89_gn41146
